# One carbon pool by folate - Peribacillus muralis
KEGG pathway bmur00670
Organism: Peribacillus muralis (Prokaryotes > Bacteria > Bacilli > Peribacillus)
Genes are placed on KEGG's reference pathway by orthology. The organism may not use every step.
Class: Metabolism > Metabolism of cofactors and vitamins

C1-unit interconversion, prokaryotes (module M00140, partly present)
(1) Tetrahydrofolate <=> 5,10-Methylenetetrahydrofolate. 5,10-Methylenetetrahydrofolate + Glycine + H2O <=> Tetrahydrofolate + L-Serine (R00945, EC 2.1.2.1). Catalysed by glycine hydroxymethyltransferase: ABE28_022885.
(2) 5,10-Methylenetetrahydrofolate <=> 5,10-Methenyltetrahydrofolate. 5,10-Methylenetetrahydrofolate + NADP+ <=> 5,10-Methenyltetrahydrofolate + NADPH (R01220, EC 1.5.1.5). Catalysed by methylenetetrahydrofolate dehydrogenase (NADP+) / methenyltetrahydrofolate cyclohydrolase: ABE28_014945.
(3) 5,10-Methenyltetrahydrofolate <=> 10-Formyltetrahydrofolate. 5,10-Methenyltetrahydrofolate + H2O <=> 10-Formyltetrahydrofolate + H+ (R01655, EC 3.5.4.9). Catalysed by methylenetetrahydrofolate dehydrogenase (NADP+) / methenyltetrahydrofolate cyclohydrolase: ABE28_014945.
(4) 10-Formyltetrahydrofolate <=> Tetrahydrofolate. Reaction R00943. No gene is listed for this step.

Further reactions
5-Methyltetrahydrofolate <=> Tetrahydrofolate. 5-Methyltetrahydrofolate + L-Homocysteine <=> Tetrahydrofolate + L-Methionine (R00946, EC 2.1.1.13). Catalysed by 5-methyltetrahydrofolate--homocysteine methyltransferase: ABE28_012990; methionine synthase / methylenetetrahydrofolate reductase (NADH): ABE28_012995.
Tetrahydrofolate <=> 5,10-Methylenetetrahydrofolate. [Protein]-S8-aminomethyldihydrolipoyllysine + Tetrahydrofolate <=> Dihydrolipoylprotein + 5,10-Methylenetetrahydrofolate + Ammonia (R04125, EC 2.1.2.10). Catalysed by glycine cleavage system T protein (aminomethyltransferase): ABE28_015080.
5,10-Methylenetetrahydrofolate <=> Dihydrofolate. dUMP + 5,10-Methylenetetrahydrofolate <=> Dihydrofolate + dTMP (R02101, EC 2.1.1.45). Catalysed by thymidylate synthase: ABE28_013370.
Dihydrofolate <=> Tetrahydrofolate. Tetrahydrofolate + NAD+ <=> Dihydrofolate + NADH + H+ (R00936, EC 1.5.1.3). Catalysed by dihydrofolate reductase: ABE28_013365.
Dihydrofolate <=> Tetrahydrofolate. Tetrahydrofolate + NADP+ <=> Dihydrofolate + NADPH + H+ (R00939, EC 1.5.1.3). Catalysed by dihydrofolate reductase: ABE28_013365.
5,10-Methylenetetrahydrofolate => 5-Methyltetrahydrofolate. 5-Methyltetrahydrofolate + NAD+ <=> 5,10-Methylenetetrahydrofolate + NADH + H+ (R07168, EC 1.5.1.54). Catalysed by methionine synthase / methylenetetrahydrofolate reductase (NADH): ABE28_012995.
5,10-Methenyltetrahydrofolate => Folinic acid. Folinic acid <=> 5,10-Methenyltetrahydrofolate + H2O (R02300, EC 2.1.2.10). Catalysed by glycine cleavage system T protein (aminomethyltransferase): ABE28_015080.
Folinic acid => 5,10-Methenyltetrahydrofolate. ATP + Folinic acid + H+ <=> ADP + Orthophosphate + 5,10-Methenyltetrahydrofolate (R02301, EC 6.3.3.2). Catalysed by 5-formyltetrahydrofolate cyclo-ligase: ABE28_015210.
5,10-Methenyltetrahydrofolate => Tetrahydrofolate. 5'-Phosphoribosylglycinamide + 5,10-Methenyltetrahydrofolate + H2O <=> 5'-Phosphoribosyl-N-formylglycinamide + Tetrahydrofolate (R04326, EC 2.1.2.2). Catalysed by phosphoribosylglycinamide formyltransferase 1: ABE28_001930.
10-Formyltetrahydrofolate => Tetrahydrofolate. 10-Formyltetrahydrofolate + H2O <=> Formate + Tetrahydrofolate (R00944, EC 3.5.1.10). Catalysed by formyltetrahydrofolate deformylase: ABE28_023380.
10-Formyltetrahydrofolate => Tetrahydrofolate. L-Methionyl-tRNA + 10-Formyltetrahydrofolate <=> Tetrahydrofolate + N-Formylmethionyl-tRNA (R03940, EC 2.1.2.9). Catalysed by methionyl-tRNA formyltransferase: ABE28_007700.
10-Formyltetrahydrofolate <=> Tetrahydrofolate. 10-Formyltetrahydrofolate + 5'-Phosphoribosylglycinamide <=> Tetrahydrofolate + 5'-Phosphoribosyl-N-formylglycinamide (R04325, EC 2.1.2.2). Catalysed by phosphoribosylglycinamide formyltransferase 1: ABE28_001930.
10-Formyltetrahydrofolate <=> Tetrahydrofolate. 10-Formyltetrahydrofolate + 1-(5'-Phosphoribosyl)-5-amino-4-imidazolecarboxamide <=> Tetrahydrofolate + 1-(5'-Phosphoribosyl)-5-formamido-4-imidazolecarboxamide (R04560, EC 2.1.2.3). Catalysed by phosphoribosylaminoimidazolecarboxamide formyltransferase / IMP cyclohydrolase: ABE28_001935.
Folate => Tetrahydrofolate. Tetrahydrofolate + 2 NAD+ <=> Folate + 2 NADH + 2 H+ (R00937, EC 1.5.1.3). Catalysed by dihydrofolate reductase: ABE28_013365.
Folate => Tetrahydrofolate. Tetrahydrofolate + 2 NADP+ <=> Folate + 2 NADPH + 2 H+ (R00940, EC 1.5.1.3). Catalysed by dihydrofolate reductase: ABE28_013365.
Folate <=> Dihydrofolate. Dihydrofolate + NAD+ <=> Folate + NADH + H+ (R02235, EC 1.5.1.3). Catalysed by dihydrofolate reductase: ABE28_013365.
Folate <=> Dihydrofolate. Dihydrofolate + NADP+ <=> Folate + NADPH + H+ (R02236, EC 1.5.1.3). Catalysed by dihydrofolate reductase: ABE28_013365.

Modules complete in this genome
Tetrahydrofolate biosynthesis, GTP => THF (M00126)
Glycine cleavage system (M00621)
